L-phenylalanine biosynthesis in Paraburkholderia tuberum

Class: Amino-acid biosynthesis. Proteins placed by automatic annotation (unreviewed entries).

Sub-pathway: phenylpyruvate from prephenate
Step 1 of 1: prephenate dehydratase (EC 4.2.1.51); chorismate mutase (EC 5.4.99.5). Genes: SAMN05445850_0618 (A0A1H1AV31)
  prephenate + H(+) = 3-phenylpyruvate + CO2 + H2O [RHEA:21648]
  chorismate = prephenate [RHEA:13897]
